Phosphonate and phosphinate metabolism in unclassified Clostridiales 5 (metagenomic species pangenome msp_0356)
Subsystem of Gut microbiome atlas model msp_0356, a genome-scale metabolic model of unclassified Clostridiales 5 (metagenomic species pangenome msp_0356). It holds 4 reactions.
The model file names no subsystems; reactions are grouped by the subsystem or pathway that their identifiers have in BiGG, VMH, KEGG or MetaCyc, so a group may be only a fragment of its pathway.

1. Phosphoenolpyruvate 2,3-phosphonomutase (rxn00462), EC 5.4.2.9
   Phosphoenolpyruvate -> H+ + 3-Phosphonopyruvate  (cytosol)

2. CTP:choline-phosphate cytidylyltransferase (rxn01885), EC 2.7.7.15
   CTP + H+ + 2-Trimethylaminoethylphosphonate <-> PPi + CMP-2-trimethylaminoethylphosphonate  (cytosol)

3. (2-Aminoethyl)phosphonate:pyruvate aminotransferase (rxn02900), EC 2.6.1.37
   Pyruvate + Ciliatine <-> L-Alanine + Phosphonoacetaldehyde  (cytosol)

4. acetyl-CoA:demethylphosphinothricin N-acetyltransferase (rxn14043), EC 2.3.1.-, 2.3.1.183
   Acetyl-CoA + Demethylphosphinothricin <-> CoA + N-Adpt  (cytosol)